A KEGG organism pathway
Organism: Flavobacterium anhuiense (Prokaryotes > Bacteria > Bacteroidota > Flavobacterium)
Genes are placed on KEGG's reference pathway by orthology. The organism may not use every step.

Reaction sequence 1:
1) L-Ornithine <=> L-Glutamate 5-semialdehyde. L-Ornithine + 2-Oxoglutarate <=> L-Glutamate 5-semialdehyde + L-Glutamate (R00667, EC 2.6.1.13). Catalysed by ornithine--oxo-acid transaminase: rocD (BB050_02935).
2) L-Glutamate 5-semialdehyde <=> (S)-1-Pyrroline-5-carboxylate. L-Glutamate 5-semialdehyde <=> (S)-1-Pyrroline-5-carboxylate + H2O (R03314). Non-enzymatic.
3) (S)-1-Pyrroline-5-carboxylate <=> L-Proline. L-Proline + NAD+ <=> (S)-1-Pyrroline-5-carboxylate + NADH + H+ (R01248, EC 1.5.1.2). Catalysed by pyrroline-5-carboxylate reductase: proC (BB050_01738). Alternatively: L-Proline + NADP+ <=> (S)-1-Pyrroline-5-carboxylate + NADPH + H+ (R01251, EC 1.5.1.2). Catalysed by pyrroline-5-carboxylate reductase: proC.
4) L-Proline => (S)-1-Pyrroline-5-carboxylate. L-Proline + Quinone <=> (S)-1-Pyrroline-5-carboxylate + Hydroquinone (R01253, EC 1.5.5.2). Catalysed by proline dehydrogenase: BB050_03724.

Reaction sequence 2:
1) L-Glutamate => L-Glutamyl 5-phosphate. ATP + L-Glutamate <=> ADP + L-Glutamyl 5-phosphate (R00239, EC 2.7.2.11). Catalysed by glutamate 5-kinase: proB (BB050_04252).
2) L-Glutamyl 5-phosphate => L-Glutamate 5-semialdehyde. L-Glutamate 5-semialdehyde + Orthophosphate + NADP+ <=> L-Glutamyl 5-phosphate + NADPH + H+ (R03313, EC 1.2.1.41). Catalysed by glutamate-5-semialdehyde dehydrogenase: proA (BB050_04253).
3) L-Glutamate 5-semialdehyde <=> (S)-1-Pyrroline-5-carboxylate. L-Glutamate 5-semialdehyde <=> (S)-1-Pyrroline-5-carboxylate + H2O (R03314). Non-enzymatic.
4) (S)-1-Pyrroline-5-carboxylate <=> L-Proline. Reaction R01251 (proC), as in step 3 of reaction sequence 1.

Reaction sequence 3 (genes listed for only part of it):
1) L-Arginine => Agmatine. L-Arginine <=> Agmatine + CO2 (R00566, EC 4.1.1.19). Catalysed by arginine decarboxylase: speA (BB050_03722).
2) Agmatine => Putrescine. Reaction R01157. No gene is listed for this step.
3) New starting compound: S-Adenosyl-L-methionine => S-Adenosylmethioninamine. S-Adenosyl-L-methionine + H+ <=> S-Adenosylmethioninamine + CO2 (R00178, EC 4.1.1.50). Catalysed by S-adenosylmethionine decarboxylase: speH (BB050_01347).
4) S-Adenosylmethioninamine + Putrescine => Spermidine. S-Adenosylmethioninamine + Putrescine <=> 5'-Methylthioadenosine + Spermidine (R01920, EC 2.5.1.16). Catalysed by spermidine synthase: speE_1 (BB050_01343), speE_2 (BB050_03712).

Further reactions:
- N4-Acetylaminobutanal => 4-Acetamidobutanoate. N4-Acetylaminobutanal + NAD+ + H2O <=> 4-Acetamidobutanoate + NADH + H+ (R05050, EC 1.2.1.3). Catalysed by aldehyde dehydrogenase (NAD+): ald_1 (BB050_00986), alkH (BB050_02875).
- L-Glutamate 5-semialdehyde => L-Glutamate. L-Glutamate 5-semialdehyde + NADP+ + H2O <=> L-Glutamate + NADPH + H+ (R13148, EC 1.2.1.88). Catalysed by 1-pyrroline-5-carboxylate dehydrogenase: rocA (BB050_00856).
- Agmatine => N-Carbamoylputrescine. Agmatine + H2O <=> N-Carbamoylputrescine + Ammonia (R01416, EC 3.5.3.12). Catalysed by agmatine deiminase: aguA (BB050_04235).
- N-Carbamoylputrescine => Putrescine. N-Carbamoylputrescine + H2O <=> Putrescine + CO2 + Ammonia (R01152, EC 3.5.1.53). Catalysed by N-carbamoylputrescine amidase: BB050_04238.
- 4-Aminobutyraldehyde => 4-Aminobutanoate. 4-Aminobutyraldehyde + NADP+ + H2O <=> 4-Aminobutanoate + NADPH + H+ (R01986, EC 1.2.1.3). Catalysed by aldehyde dehydrogenase (NAD+): ald_1, alkH.
- 4-Aminobutyraldehyde => 4-Aminobutanoate. 4-Aminobutyraldehyde + NAD+ + H2O <=> 4-Aminobutanoate + NADH + H+ (R02549, EC 1.2.1.3). Catalysed by aldehyde dehydrogenase (NAD+): ald_1, alkH.
- Putrescine => N-Acetylputrescine. Acetyl-CoA + Putrescine <=> CoA + N-Acetylputrescine (R01154, EC 2.3.1.57). Catalysed by diamine N-acetyltransferase: speG (BB050_02497).
- L-Glutamate 5-semialdehyde => L-Glutamate. L-Glutamate 5-semialdehyde + NAD+ + H2O <=> L-Glutamate + NADH + H+ (R00245, EC 1.2.1.88). Catalysed by 1-pyrroline-5-carboxylate dehydrogenase: rocA.
- (S)-1-Pyrroline-5-carboxylate => L-Glutamate. (S)-1-Pyrroline-5-carboxylate + NAD+ + 2 H2O <=> L-Glutamate + NADH + H+ (R00707, EC 1.2.1.88). Catalysed by 1-pyrroline-5-carboxylate dehydrogenase: rocA.
- L-1-Pyrroline-3-hydroxy-5-carboxylate => Hydroxyproline. Hydroxyproline + NAD+ <=> L-1-Pyrroline-3-hydroxy-5-carboxylate + NADH + H+ (R03291, EC 1.5.1.2). Catalysed by pyrroline-5-carboxylate reductase: proC.
- L-1-Pyrroline-3-hydroxy-5-carboxylate => Hydroxyproline. Hydroxyproline + NADP+ <=> L-1-Pyrroline-3-hydroxy-5-carboxylate + NADPH + H+ (R03293, EC 1.5.1.2). Catalysed by pyrroline-5-carboxylate reductase: proC.
- L-4-Hydroxyglutamate semialdehyde => L-erythro-4-Hydroxyglutamate. L-erythro-4-Hydroxyglutamate + NADH + H+ <=> L-4-Hydroxyglutamate semialdehyde + NAD+ + H2O (R05051, EC 1.2.1.88). Catalysed by 1-pyrroline-5-carboxylate dehydrogenase: rocA.
- L-erythro-4-Hydroxyglutamate => (4R)-4-Hydroxy-2-oxoglutarate. L-erythro-4-Hydroxyglutamate + 2-Oxoglutarate <=> (4R)-4-Hydroxy-2-oxoglutarate + L-Glutamate (R05052, EC 2.6.1.1). Catalysed by aspartate aminotransferase: aspC (BB050_00370), BB050_00860.
- L-1-Pyrroline-3-hydroxy-5-carboxylate => L-erythro-4-Hydroxyglutamate. L-1-Pyrroline-3-hydroxy-5-carboxylate + NAD+ + 2 H2O <=> L-erythro-4-Hydroxyglutamate + NADH + H+ (R04444, EC 1.2.1.88). Catalysed by 1-pyrroline-5-carboxylate dehydrogenase: rocA.
- L-1-Pyrroline-3-hydroxy-5-carboxylate => L-erythro-4-Hydroxyglutamate. L-1-Pyrroline-3-hydroxy-5-carboxylate + NADP+ + 2 H2O <=> L-erythro-4-Hydroxyglutamate + NADPH + H+ (R04445, EC 1.2.1.88). Catalysed by 1-pyrroline-5-carboxylate dehydrogenase: rocA.
- L-Proline <=> D-Proline (R01255, EC 5.1.1.4). Catalysed by proline racemase: BB050_03131.
- Peptide => L-Proline. Peptide + H2O <=> L-Proline + Peptide (R00135, EC 3.4.11.5). Catalysed by proline iminopeptidase: fpaP (BB050_00614), pip_1 (BB050_01642), pip_2 (BB050_01931).

This pathway is Arginine and proline metabolism - Flavobacterium anhuiense.
KEGG pathway fjg00330
Class: Metabolism > Amino acid metabolism

Modules complete in this genome:
- Proline biosynthesis, glutamate => proline (M00015)
- Proline degradation, proline => glutamate (M00970)
- Proline metabolism (M00972)
